Heme biosynthesis in Niveispirillum cyanobacteriorum TH16

Genome GCF_002868735.1 (Alphaproteobacteria); 11 of 14 orthologous groups present.

- GlnS, Glutamyl-tRNA synthetase (COG0008; EC 6.1.1.17): C0V82_RS03090 (WP_102111077.1, 452 aa), C0V82_RS05985 (WP_102111546.1, 467 aa), C0V82_RS10085 (WP_102112226.1, 296 aa)
- HemL, Glutamate-1-semialdehyde aminotransferase (COG0001; EC 5.4.3.8): C0V82_RS19815 (WP_245924253.1, 183 aa), C0V82_RS23480 (WP_102114850.1, 458 aa)
- HemB, Delta-aminolevulinic acid dehydratase (porphobilinogen synthase) (COG0113; EC 4.2.1.24): C0V82_RS02995 (WP_199772458.1, 331 aa)
- HemC, Porphobilinogen deaminase (COG0181; EC 2.5.1.61): C0V82_RS07010 (WP_102111709.1, 316 aa)
- HemD, Uroporphyrinogen-III synthase (COG1587; EC 4.2.1.75): C0V82_RS07005 (WP_102111708.1, 231 aa)
- HemE, Uroporphyrinogen-III decarboxylase (COG0407; EC 4.1.1.37): C0V82_RS12030 (WP_188595148.1, 354 aa)
- HemF, Coproporphyrinogen III oxidase, oxygen-dependent (COG0408; EC 1.3.3.3): C0V82_RS09460 (WP_102112125.1, 299 aa)
- HemN, Coproporphyrinogen III oxidase, SAM-dependent (COG0635; EC 1.3.98.3): C0V82_RS02360 (WP_102110963.1, 450 aa), C0V82_RS12250 (WP_102112591.1, 388 aa)
- HemJ, Protoporphyrinogen oxidase HemJ (COG1981; EC 1.3.99.-): C0V82_RS11390 (WP_281262351.1, 145 aa)
- HemH, Protoheme ferro-lyase (ferrochelatase) (COG0276; EC 4.99.1.1): C0V82_RS12025 (WP_158659886.1, 341 aa), C0V82_RS16525 (WP_102113580.1, 348 aa)
- CysG2, Siroheme synthase (precorrin-2 oxidase/ferrochelatase domain) (COG1648; EC 1.3.1.76): C0V82_RS24700 (WP_188595035.1, 468 aa), C0V82_RS25155 (WP_102115213.1, 487 aa)
Not found in this genome: HemA (COG0373), FldA (COG0716), HemY (COG1232)
